A KEGG organism pathway
Organism: Marvinbryantia formatexigens (Prokaryotes > Bacteria > Clostridia > Marvinbryantia)
Derived from the reference map by orthology, which does not show that the pathway is active here.
Only part of this genome's gene assignments is listed here.

Reaction sequence 1:
(1) L-Serine <=> O-Acetyl-L-serine. L-Serine + Acetyl-CoA <=> O-Acetyl-L-serine + CoA (R00586, EC 2.3.1.30). Catalysed by serine O-acetyltransferase: NQ534_07135.
(2) O-Acetyl-L-serine + Hydrogen sulfide => L-Cysteine. O-Acetyl-L-serine + Hydrogen sulfide <=> L-Cysteine + Acetate (R00897, EC 2.5.1.47). Catalysed by cysteine synthase: cysK (NQ534_20125), cysK (NQ534_20460).

Reaction sequence 2 (genes listed for only part of it):
(1) L-Aspartate => 4-Phospho-L-aspartate. ATP + L-Aspartate <=> ADP + 4-Phospho-L-aspartate (R00480, EC 2.7.2.4). Catalysed by aspartate kinase: NQ534_19400.
(2) 4-Phospho-L-aspartate => L-Aspartate 4-semialdehyde. L-Aspartate 4-semialdehyde + Orthophosphate + NADP+ <=> 4-Phospho-L-aspartate + NADPH + H+ (R02291, EC 1.2.1.11). Catalysed by aspartate-semialdehyde dehydrogenase: asd (NQ534_20560).
(3) L-Aspartate 4-semialdehyde <=> L-Homoserine. L-Homoserine + NAD+ <=> L-Aspartate 4-semialdehyde + NADH + H+ (R01773, EC 1.1.1.3). Catalysed by homoserine dehydrogenase: NQ534_16450, NQ534_18630. Alternatively: L-Homoserine + NADP+ <=> L-Aspartate 4-semialdehyde + NADPH + H+ (R01775, EC 1.1.1.3). Catalysed by homoserine dehydrogenase: NQ534_16450, NQ534_18630.
(4) L-Homoserine <=> O-Succinyl-L-homoserine. Succinyl-CoA + L-Homoserine <=> CoA + O-Succinyl-L-homoserine (R01777, EC 2.3.1.46). Catalysed by homoserine O-succinyltransferase/O-acetyltransferase: metA (NQ534_20340).
(5) O-Succinyl-L-homoserine => L-Cystathionine. Reaction R03260.
(6) From the product of step 3: L-Homoserine => O-Phospho-L-homoserine. Reaction R01771.
(7) O-Phospho-L-homoserine => L-Cystathionine. Reaction R13363.
(8) L-Cystathionine => L-Homocysteine. L-Cystathionine + H2O <=> L-Homocysteine + Ammonia + Pyruvate (R01286, EC 4.4.1.13). Catalysed by cysteine-S-conjugate beta-lyase: NQ534_04075, NQ534_19870.
(9) L-Homocysteine => L-Methionine. Reaction R00946 or R04405.

Reaction sequence 3 (genes listed for only part of it):
(1) L-Methionine => S-Adenosyl-L-methionine. Orthophosphate + Diphosphate + S-Adenosyl-L-methionine <=> ATP + L-Methionine + H2O (R00177, EC 2.5.1.6). Catalysed by S-adenosylmethionine synthetase: metK (NQ534_08585).
(2) S-Adenosyl-L-methionine => S-Adenosyl-L-homocysteine. Reaction R10404.
(3) S-Adenosyl-L-homocysteine => S-Ribosyl-L-homocysteine. S-Adenosyl-L-homocysteine + H2O <=> S-Ribosyl-L-homocysteine + Adenine (R00194, EC 3.2.2.9). Catalysed by adenosylhomocysteine nucleosidase: NQ534_11185.
(4) S-Ribosyl-L-homocysteine => L-Homocysteine. S-Ribosyl-L-homocysteine <=> (S)-4,5-Dihydroxypentane-2,3-dione + L-Homocysteine (R01291, EC 4.4.1.21). Catalysed by S-ribosylhomocysteine lyase: NQ534_20140.
(5) L-Homocysteine => L-Cystathionine. Reaction R10305.
(6) L-Cystathionine <=> L-Cysteine. Reaction R01001.

Further reactions:
  5'-Methylthioadenosine => 5-Methylthio-D-ribose. 5'-Methylthioadenosine + H2O <=> Adenine + 5-Methylthio-D-ribose (R01401, EC 3.2.2.9). Catalysed by adenosylhomocysteine nucleosidase: NQ534_11185.
  S-Adenosyl-L-methionine => S-Adenosyl-L-homocysteine. S-Adenosyl-L-methionine + DNA cytosine <=> S-Adenosyl-L-homocysteine + 5-Methylcytosine in DNA (R04858, EC 2.1.1.37). Catalysed by DNA (cytosine-5)-methyltransferase 1: NQ534_00760, dcm (NQ534_13325), dcm (NQ534_13795).
  Methanethiol => L-Methionine. O-Acetyl-L-homoserine + Methanethiol <=> L-Methionine + Acetate (R00651, EC 2.5.1.49). Catalysed by O-acetylhomoserine (thiol)-lyase: NQ534_18785.
  L-Homoserine => O-Acetyl-L-homoserine. Acetyl-CoA + L-Homoserine <=> CoA + O-Acetyl-L-homoserine (R01776, EC 2.3.1.31). Catalysed by homoserine O-succinyltransferase/O-acetyltransferase: metA.
  O-Acetyl-L-homoserine => L-Homocysteine. O-Acetyl-L-homoserine + Hydrogen sulfide <=> L-Homocysteine + Acetate (R01287, EC 2.5.1.49). Catalysed by O-acetylhomoserine (thiol)-lyase: NQ534_18785.
  O-Acetyl-L-homoserine => L-Homocysteine. O-Acetyl-L-homoserine + Thiosulfate + Thioredoxin + H+ <=> L-Homocysteine + Sulfite + Thioredoxin disulfide + Acetate (R02026). Catalysed by O-acetylhomoserine (thiol)-lyase: NQ534_18785.
  2-Oxobutanoate <=> (S)-2-Aminobutanoate. (S)-2-Aminobutanoate + 2-Oxoglutarate <=> 2-Oxobutanoate + L-Glutamate (R10991, EC 2.6.1.42). Catalysed by branched-chain amino acid aminotransferase: NQ534_20945.
  L-Cysteine <=> Pyruvate. L-Cysteine + H2O <=> Hydrogen sulfide + Pyruvate + Ammonia (R00782, EC 4.4.1.13). Catalysed by cysteine-S-conjugate beta-lyase: NQ534_04075, NQ534_19870.
  3-Sulfino-L-alanine => 3-Sulfinylpyruvate. 3-Sulfino-L-alanine + 2-Oxoglutarate <=> 3-Sulfinylpyruvate + L-Glutamate (R02619, EC 2.6.1.1). Catalysed by aspartate aminotransferase: NQ534_16305.
  Mercaptopyruvate => 3-Mercaptolactate. 3-Mercaptolactate + NAD+ <=> Mercaptopyruvate + NADH + H+ (R03104, EC 1.1.1.27). Catalysed by L-lactate dehydrogenase: NQ534_19195.
  L-Cysteine <=> Mercaptopyruvate. L-Cysteine + 2-Oxoglutarate <=> Mercaptopyruvate + Glutamate (R00896, EC 2.6.1.1). Catalysed by aspartate aminotransferase: NQ534_16305.
  L-Cysteate <=> 3-Sulfopyruvate. L-Cysteate + 2-Oxoglutarate <=> 3-Sulfopyruvate + L-Glutamate (R02433, EC 2.6.1.1). Catalysed by aspartate aminotransferase: NQ534_16305.
  L-Cystine => Thiocysteine. L-Cystine + H2O <=> Pyruvate + Ammonia + Thiocysteine (R02408, EC 4.4.1.13). Catalysed by cysteine-S-conjugate beta-lyase: NQ534_04075, NQ534_19870.
  L-Serine => Dehydroalanine. L-Serine <=> Dehydroalanine + H2O (R00590, EC 4.3.1.17). Catalysed by L-serine dehydratase: sdaAA (NQ534_06670), sdaAB (NQ534_06675).
  O-Phospho-L-serine <=> 3-Phosphonooxypyruvate. O-Phospho-L-serine + 2-Oxoglutarate <=> 3-Phosphonooxypyruvate + L-Glutamate (R04173, EC 2.6.1.52). Catalysed by phosphoserine aminotransferase: serC (NQ534_20195).
  3-Phosphonooxypyruvate <=> 3-Phospho-D-glycerate. 3-Phospho-D-glycerate + NAD+ <=> 3-Phosphonooxypyruvate + NADH + H+ (R01513, EC 1.1.1.95). Catalysed by D-3-phosphoglycerate dehydrogenase / 2-oxoglutarate reductase: NQ534_20190.
  O-Phospho-L-serine => L-Cysteine. O-Phospho-L-serine + Hydrogen sulfide <=> L-Cysteine + Orthophosphate (R07274, EC 2.5.1.47). Catalysed by cysteine synthase: cysK.

This pathway is Cysteine and methionine metabolism - Marvinbryantia formatexigens.
KEGG pathway mfor00270
Class: Metabolism > Amino acid metabolism

Cysteine and methionine are sulfur-containing amino acids. Cysteine is synthesized from serine through different pathways in different organism groups. In bacteria and plants, cysteine is converted from serine (via acetylserine) by transfer of hydrogen sulfide. In animals, methionine-derived homocysteine is used as sulfur source and its condensation product with serine (cystathionine) is converted to cysteine. Cysteine is metabolized to pyruvate in multiple routes. Methionine is an essential amino acid, which animals cannot synthesize. In bacteria and plants, methionine is synthesized from aspartate. S-Adenosylmethionine (SAM), synthesized from methionine and ATP, is a methyl group donor in many important transfer reactions including DNA methylation for regulation of gene expression. SAM may also be used to regenerate methionine in the methionine salvage pathway.

Modules complete in this genome:
  Cysteine biosynthesis, serine => cysteine (M00021)
